A KEGG organism pathway
Organism: Desemzia incerta (Prokaryotes > Bacteria > Bacilli > Desemzia)
Projected from a reference pathway through KEGG orthologs, so not all of it need apply to this organism.

Reactions
  L-Aspartate => 4-Phospho-L-aspartate. ATP + L-Aspartate <=> ADP + 4-Phospho-L-aspartate (R00480, EC 2.7.2.4). Catalysed by aspartate kinase: QNK01_00305.
  Pyruvate + L-Aspartate 4-semialdehyde => (2S,4S)-4-Hydroxy-2,3,4,5-tetrahydrodipicolinate. L-Aspartate 4-semialdehyde + Pyruvate <=> (2S,4S)-4-Hydroxy-2,3,4,5-tetrahydrodipicolinate + H2O (R10147, EC 4.3.3.7). Catalysed by 4-hydroxy-tetrahydrodipicolinate synthase: dapA (QNK01_08520).
  (2S,4S)-4-Hydroxy-2,3,4,5-tetrahydrodipicolinate => 2,3,4,5-Tetrahydrodipicolinate. 2,3,4,5-Tetrahydrodipicolinate + NAD+ + H2O <=> (2S,4S)-4-Hydroxy-2,3,4,5-tetrahydrodipicolinate + NADH + H+ (R04198, EC 1.17.1.8). Catalysed by 4-hydroxy-tetrahydrodipicolinate reductase: dapB (QNK01_09010).
  (2S,4S)-4-Hydroxy-2,3,4,5-tetrahydrodipicolinate => 2,3,4,5-Tetrahydrodipicolinate. 2,3,4,5-Tetrahydrodipicolinate + NADP+ + H2O <=> (2S,4S)-4-Hydroxy-2,3,4,5-tetrahydrodipicolinate + NADPH + H+ (R04199, EC 1.17.1.8). Catalysed by 4-hydroxy-tetrahydrodipicolinate reductase: dapB.

Other genes on the map
  QNK01_08515: aspartate-semialdehyde dehydrogenase [K00133; EC 1.2.1.11]

Compounds on the reference map, across all species
S-Adenosyl-L-methionine; Pyruvate; L-Aspartate; Sulfate; L-Arginine; L-Serine; L-Tyrosine; L-Threonine; Adenylyl sulfate; L-Aspartate 4-semialdehyde; Isonocardicin A; 3-(4-Hydroxyphenyl)pyruvate; Nocardicin E; Nocardicin A; 4-Phospho-L-aspartate; (S)-4-Hydroxymandelate; 4-Hydroxyphenylglyoxylate; 2,3,4,5-Tetrahydrodipicolinate; N-Acetyl-L-2-amino-6-oxopimelate; L-4-Hydroxyphenylglycine; SQ 26180; Nocardicin C; Isonocardicin C; Nocardicin G; (2S,4S)-4-Hydroxy-2,3,4,5-tetrahydrodipicolinate; C20911; C20912; C20913; C20914; C20915; C20916; Tabtoxin; Tabtoxinine-beta-lactam; Isotabtoxin; Tabtoxinine-delta-lactam; N1-Acetyl-tabtoxinine-beta-lactam; Sulfazecin; MM 42842; 3alpha-Hydroxy-3-aminoacylmonobactamic acid

The pathway described above: Monobactam biosynthesis - Desemzia incerta
KEGG pathway dinc00261
Class: Metabolism > Biosynthesis of other secondary metabolites

Monobactams are beta-lactam antibiotics containing a monocyclic beta-lactam nucleus, which is structurally different from penicillin and cephalosporin core structures with another fused ring. This diagram shows biosynthesis of nocardicin A, a naturally occurring monobactam, via the pentapeptide formed by condensation of L-4-hydroxyphenylglycine (L-pHPG), L-arginine and L-serine. Other naturally occurring monobactams are also shown but the biosynthetic pathway is not yet fully characterized. Sulfazecin and other 3-aminomonobactamic acid derivatives are derived from serine or threonine, and tabtoxinine-beta-lactam is a phytotoxin. Aztreonam, a synthetic monobactam originally isolated as SQ 26,180 from Chromobacterium violaceum, is the first clinically used monobactam.

Related pathways
  Alanine, aspartate and glutamate metabolism; Glycine, serine and threonine metabolism; Lysine biosynthesis
